Polyunsaturated fatty acid biosynthesis in Neotoma lepida

Class: Lipid metabolism. Proteins placed by automatic annotation (unreviewed entries).

Member: very-long-chain 3-oxoacyl-CoA synthase (EC 2.3.1.199). Genes: ELOVL2 (A6R68_03740, A0A1A6GPD3), ELOVL3 (A6R68_01959, A0A1A6GVZ7)
  a very-long-chain acyl-CoA + malonyl-CoA + H(+) = a very-long-chain 3-oxoacyl-CoA + CO2 + CoA [RHEA:32727]
Member: acyl-CoA (8-3)-desaturase (EC 1.14.19.44). Genes: A6R68_10074 (A0A1A6FXU9)
  (8Z,11Z,14Z,17Z)-eicosatetraenoyl-CoA + 2 Fe(II)-[cytochrome b5] + O2 + 2 H(+) = (5Z,8Z,11Z,14Z,17Z)-eicosapentaenoyl-CoA + 2 Fe(III)-[cytochrome b5] + 2 H2O [RHEA:46420]
  (8Z,11Z,14Z)-eicosatrienoyl-CoA + 2 Fe(II)-[cytochrome b5] + O2 + 2 H(+) = (5Z,8Z,11Z,14Z)-eicosatetraenoyl-CoA + 2 Fe(III)-[cytochrome b5] + 2 H2O [RHEA:46424]
  (11E)-octadecenoyl-CoA + 2 Fe(II)-[cytochrome b5] + O2 + 2 H(+) = (5Z,11E)-octadecadienoyl-CoA + 2 Fe(III)-[cytochrome b5] + 2 H2O [RHEA:46060]
Other members. Genes: A6R68_10067 (A0A1A6FYR4)
